S-adenosyl-L-methionine biosynthesis in Photobacterium proteolyticum

Class: Amino-acid biosynthesis. Proteins placed by automatic annotation (unreviewed entries).

Sub-pathway: S-adenosyl-L-methionine from L-methionine
Step 1 of 1: methionine adenosyltransferase (EC 2.5.1.6). Genes: metK (BIT28_28400, A0A1Q9GTX2)
  L-methionine + ATP + H2O = S-adenosyl-L-methionine + phosphate + diphosphate [RHEA:21080]
